# Starch and sucrose metabolism - Nitrosopumilus piranensis
KEGG pathway nid00500
Organism: Nitrosopumilus piranensis (Prokaryotes > Archaea > Nitrososphaerota > Nitrosopumilus)
Derived from the reference map by orthology, which does not show that the pathway is active here.
Only part of this genome's gene assignments is listed here.
Class: Metabolism > Carbohydrate metabolism

Reactions:
  D-Glucose 1-phosphate <=> D-Glucose 6-phosphate (R08639, EC 5.4.2.2). Catalysed by phosphomannomutase / phosphoglucomutase: NPIRD3C_0615.
  D-Glucose 1-phosphate => CDP-glucose. CTP + D-Glucose 1-phosphate <=> Diphosphate + CDP-glucose (R00956, EC 2.7.7.33). Catalysed by glucose-1-phosphate cytidylyltransferase: rfbF (NPIRD3C_0059).
  D-Glucose 6-phosphate <=> D-Fructose 6-phosphate (R00771, EC 5.3.1.9). Catalysed by glucose/mannose-6-phosphate isomerase: NPIRD3C_0076.
  D-Fructose => D-Fructose 6-phosphate. ATP + D-Fructose <=> ADP + D-Fructose 6-phosphate (R00760, EC 2.7.1.4). Catalysed by fructokinase: mak (NPIRD3C_0479).
